Organism: Oncorhynchus mykiss. Proteins placed by automatic annotation (unreviewed entries).

Sub-pathway: 5,6,7,8-tetrahydrofolate from 7,8-dihydrofolate
Step 1 of 1: dihydrofolate reductase (EC 1.5.1.3). Genes: zgc:153031 (A0A8C7NCH4)
  (6S)-5,6,7,8-tetrahydrofolate + NADP(+) = 7,8-dihydrofolate + NADPH + H(+) [RHEA:15009]

Pathway: tetrahydrofolate biosynthesis (cofactor biosynthesis) in Oncorhynchus mykiss.
